Organism: Populus trichocarpa
Source: MapMan bin assignment (PLAZA 5.0)

Subgroup 1 (8):
LOC127904858 LOC18106936 LOC7456399 LOC7464600 LOC7472462 LOC7483759 LOC7483760 LOC7491767

Subgroup 2 (1):
- LOC7476828 (uncharacterized LOC7476828)

Subgroup 3 (2):
- LOC7455185 (ATP-dependent RNA helicase DEAH12, chloroplastic)
- LOC7461259 (ATP-dependent RNA helicase DEAH11, chloroplastic)

Plant-specific (10):
- LOC18094363 (E3 ubiquitin-protein ligase RSL1)
- LOC7487342 (E3 ubiquitin-protein ligase RSL1)
- Potri.019G093600
- LOC7481780 (E3 ubiquitin-protein ligase RSL1)
- LOC18103891 (E3 ubiquitin-protein ligase RSL1)
- LOC18104531 (E3 ubiquitin-protein ligase RSL1)
- LOC7462827 (E3 ubiquitin-protein ligase RSL1)
- LOC7467917 (uncharacterized LOC7467917)
- LOC18100148 (E3 ubiquitin-protein ligase RSL1)
- LOC7478614 (E3 ubiquitin-protein ligase RSL1)

MapMan bin: Protein homeostasis > ubiquitin-proteasome system > ubiquitin-fold protein conjugation > ubiquitin conjugation (ubiquitylation) > ubiquitin-ligase E3 activities > RBR-type E3 ligase activities
Identifier: 19.2.2.1.4.4
Parent bin: Protein homeostasis > ubiquitin-proteasome system > ubiquitin-fold protein conjugation > ubiquitin conjugation (ubiquitylation) > ubiquitin-ligase E3 activities
Child terms with annotated genes: Protein homeostasis > ubiquitin-proteasome system > ubiquitin-fold protein conjugation > ubiquitin conjugation (ubiquitylation) > ubiquitin-ligase E3 activities > RBR-type E3 ligase activities > E3 ubiquitin ligase (RBR-Ariadne) (8); Protein homeostasis > ubiquitin-proteasome system > ubiquitin-fold protein conjugation > ubiquitin conjugation (ubiquitylation) > ubiquitin-ligase E3 activities > RBR-type E3 ligase activities > E3 ubiquitin ligase (ARA54) (1); Protein homeostasis > ubiquitin-proteasome system > ubiquitin-fold protein conjugation > ubiquitin conjugation (ubiquitylation) > ubiquitin-ligase E3 activities > RBR-type E3 ligase activities > E3 ubiquitin ligase (RBR-Helicase) (2); Protein homeostasis > ubiquitin-proteasome system > ubiquitin-fold protein conjugation > ubiquitin conjugation (ubiquitylation) > ubiquitin-ligase E3 activities > RBR-type E3 ligase activities > plant-specific E3 ubiquitin ligase (RSL/RFA) (10)
